Organism: Mizugakiibacter sediminis. Proteins placed by automatic annotation (unreviewed entries).

Sub-pathway: S-adenosylmethioninamine from S-adenosyl-L-methionine
Step 1 of 1: adenosylmethionine decarboxylase (EC 4.1.1.50). Genes: speD (MBSD_n2077, A0A0K8QQW6)
  S-adenosyl-L-methionine + H(+) = S-adenosyl 3-(methylsulfanyl)propylamine + CO2 [RHEA:15981]

Pathway: S-adenosylmethioninamine biosynthesis (amine and polyamine biosynthesis) in Mizugakiibacter sediminis.
